Organism: Punica granatum
Source: MapMan bin assignment (PLAZA 5.0)

Oxidoreductase (2):
PGR083G0424, PGR119G0812

Membrane-tethering (2):
PGR042G0802, PGR042G3650

Protein (2):
PGR042G0015 PGR119G1648

MapMan bin: Photosynthesis > photophosphorylation > linear electron flow > ferredoxin-NADP reductase (FNR) activity
Identifier: 1.1.5.2
Parent bin: Photosynthesis > photophosphorylation > linear electron flow
Child terms with annotated genes: Photosynthesis > photophosphorylation > linear electron flow > ferredoxin-NADP reductase (FNR) activity > ferredoxin-NADP oxidoreductase (2); Photosynthesis > photophosphorylation > linear electron flow > ferredoxin-NADP reductase (FNR) activity > FNR membrane-tethering (2); Photosynthesis > photophosphorylation > linear electron flow > ferredoxin-NADP reductase (FNR) activity > FNR-regulatory protein (LIR1) (2)
